# EFNA5
Organism: Homo sapiens
Modification: phosphorylation
Evidence: text mining, prediction, high-throughput screens or automatic expansion of pathway diagrams; not curated as such by hand; the effect may be indirect
Protein name: Ephrin-A5

Proteins and sites reported downstream:
- EPHA2: Tyr594 [REACH, Sparser; PMID 22570727]